Phosphatidylglycerol biosynthesis in Paenibacillus borealis

Class: Phospholipid metabolism. Proteins placed by automatic annotation (unreviewed entries).

Sub-pathway: phosphatidylglycerol from CDP-diacylglycerol
Step 1 of 2: CDP-diacylglycerol--glycerol-3-phosphate 1-phosphatidyltransferase (EC 2.7.8.5). Genes: PBOR_21100 (A0A089LJ07), PBOR_14590 (A0A089MNC5)
  a CDP-1,2-diacyl-sn-glycerol + sn-glycerol 3-phosphate = a 1,2-diacyl-sn-glycero-3-phospho-(1'-sn-glycero-3'-phosphate) + CMP + H(+) [RHEA:12593]
